Carbohydrate-active enzymes of one genome, by CAZy family (locus or protein name [GenBank protein]).
Glycoside Hydrolases (GH) in 30 proteins; GlycosylTransferases (GT) in 31 proteins; Carbohydrate Esterases (CE) in 3 proteins; Auxiliary Activitys (AA) in 4 proteins; Carbohydrate-Binding Modules (CBM) in 4 proteins

GH1
  BGK56_07575 [APG50809.1]
  BGK56_19865 [APG53067.1]
GH3
  BGK56_13940 [APG51999.1]
  BGK56_04945 [APG50333.1]
GH4
  BGK56_17945 [APG52721.1]
GH6
  BGK56_05385 [APG50416.1]
GH15
  BGK56_12615 [APG51746.1]
GH18
  BGK56_00685 [APG49547.1]
  BGK56_00990 [APG49593.1]
  BGK56_07250 [APG50746.1]
GH20
  BGK56_19400 [APG52981.1]
  BGK56_08255 [APG50941.1]
GH23
  BGK56_10395 [APG51332.1]
  BGK56_08955 [APG53188.1]
  BGK56_01330 [APG49658.1]
  BGK56_06440 [APG50601.1]
GH23+CBM50+CBM50
  BGK56_09765 [APG51210.1]
GH32
  BGK56_21265 [APG53462.1]
  BGK56_08185 [APG50928.1]
GH65
  BGK56_08485 [APG50984.1]
GH73
  BGK56_00485 [APG49513.1]
  BGK56_11280 [APG51497.1]
GH102
  BGK56_17375 [APG52612.1]
GH103
  BGK56_02395 [APG49856.1]
GHnc
  BGK56_21555 [APG53526.1]
  BGK56_21085 [APG53429.1]
  BGK56_02930 [APG49959.1]
  BGK56_09150 [APG51096.1]
  BGK56_04985 [APG50341.1]
GT2
  BGK56_01425 [APG49677.1]
  BGK56_09525 [APG51165.1]
  BGK56_13845 [APG51980.1]
  BGK56_10695 [APG51389.1]
GT4
  BGK56_13705 [APG51955.1]
  BGK56_13870 [APG51985.1]
  ORF [AXL96382.1]
GT5
  BGK56_12455 [APG51716.1]
GT8
  BGK56_13725 [APG51959.1]
  BGK56_13715 [APG51957.1]
GT9
  BGK56_13760 [APG51965.1]
  BGK56_13700 [APG51954.1]
  BGK56_13765 [APG51966.1]
GT19
  BGK56_17885 [APG52711.1]
GT26
  BGK56_14625 [APG52115.1]
GT28
  BGK56_07100 [APG50718.1]
GT30
  BGK56_13745 [APG51962.1]
GT35
  BGK56_07430 [APG50782.1]
GT51
  BGK56_07960 [APG50884.1]
  BGK56_16530 [APG52460.1]
  BGK56_13015 [APG51824.1]
  BGK56_06315 [APG50578.1]
GT56
  BGK56_14615 [APG52113.1]
GT83
  BGK56_01440 [APG49680.1]
  BGK56_11225 [APG51487.1]
GT119
  BGK56_07105 [APG50719.1]
  BGK56_18145 [APG52752.1]
GT120
  BGK56_14620 [APG52114.1]
GT121
  BGK56_13720 [APG51958.1]
GT122
  BGK56_13860 [APG51983.1]
GT132
  Wzy [AXL96380.1]
CE9
  BGK56_11825 [APG53200.1]
  BGK56_18355 [APG52786.1]
CE11
  BGK56_07070 [APG50712.1]
AA10
  BGK56_07255 [APG50747.1]
  BGK56_03295 [APG50021.1]
  BGK56_01015 [APG49598.1]
  BGK56_01960 [APG49776.1]
CBM48+GH13
  BGK56_12450 [APG51715.1]
CBM50
  BGK56_02275 [APG49834.1]
  BGK56_08420 [APG50972.1]

This is Providencia stuartii BE2467.